Protein lipoylation via endogenous pathway in Pseudotamlana carrageenivorans

Class: Protein modification. Proteins placed by automatic annotation (unreviewed entries).

Sub-pathway: protein N(6)-(lipoyl)lysine from octanoyl-[acyl-carrier-protein]
Step 1 of 2: lipoyl(octanoyl) transferase (EC 2.3.1.181). Genes: lipB (C1A40_01810, A0A2I7SEF8)
  octanoyl-[ACP] + L-lysyl-[protein] = N(6)-octanoyl-L-lysyl-[protein] + holo-[ACP] + H(+) [RHEA:17665]
Step 2 of 2: lipoyl synthase (EC 2.8.1.8). Genes: lipA (C1A40_02500, A0A2I7SET1)
  [[Fe-S] cluster scaffold protein carrying a second [4Fe-4S](2+) cluster] + N(6)-octanoyl-L-lysyl-[protein] + 2 oxidized [2Fe-2S]-[ferredoxin] + 2 S-adenosyl-L-methionine + 4 H(+) = [[Fe-S] cluster scaffold protein] + N(6)-[(R)-dihydrolipoyl]-L-lysyl-[protein] + 4 Fe(3+) + 2 hydrogen sulfide + 2 5'-deoxyadenosine + 2 L-methionine + 2 reduced [2Fe-2S]-[ferredoxin] [RHEA:16585]
